MapMan bin: Cell wall organisation > cellulose > cellulose synthase complex (CSC) > secondary cell wall CSC
Species: Gossypium hirsutum
Database: MapMan bin assignment (PLAZA 5.0)
Identifier: 21.1.1.5
Parent bin: Cell wall organisation > cellulose > cellulose synthase complex (CSC)
Child terms with annotated genes: Cell wall organisation > cellulose > cellulose synthase complex (CSC) > secondary cell wall CSC > regulatory protein (TED) (6)

Cell wall organisation > cellulose > cellulose synthase complex (CSC) > secondary cell wall CSC > regulatory protein (TED) (6):
- Gohir.A02G066500
- Gohir.A06G032680
- Gohir.A11G224804
- Gohir.D02G072400
- Gohir.D06G033500
- Gohir.D11G228940
